One subsystem of EMBL GEMs Staphylococcus microti DSM 22147, a genome-scale metabolic model of Staphylococcus microti DSM 22147: 3 reactions and 2 genes.
The model file names no subsystems; reactions are grouped by the subsystem or pathway that their identifiers have in BiGG, VMH, KEGG or MetaCyc, so a group may be only a fragment of its pathway.

- Acetyl-CoA + Decanoyl CoA ⇌ 3-Oxododecanoyl-CoA + CoA in the cytosol. Acetyl CoA C acyltransferase  decanoyl CoA (EC 2.3.1.16), no gene assigned.
- NAD+ + Decanoyl CoA ⇌ Trans-Dec-2-enoyl-CoA + H+ + NADH in the cytosol. Acyl CoA dehydrogenase  decanoyl CoA (EC 1.1.1, 1.3.99.3), no gene assigned.
- Acetyl-CoA + 17 H+ + 6 Malonyl-CoA + 12 NADPH → 6 CO2 + 7 CoA + 5 H2O + 12 NADP+ + Tetradecanoate (n-C14:0) in the cytosol. B-ketoacyl synthetase (n-C14:0) (EC 2.3.1.41), encoded by WP_044360487.1 and WP_044360488.1.

Genes: WP_044360487.1, WP_044360488.1

Subsystem: Lipids